Butirosin and neomycin biosynthesis in Ruegeria sp. (strain TM1040)
Subsystem of Path2Models BMID000000140659, a genome-scale metabolic model of Ruegeria sp. (strain TM1040). It holds 3 reactions and 6 genes.
The model assigns no subsystems; reactions are grouped by the KEGG pathway of their KEGG reaction, so a group may be only a fragment of its pathway. Arrows are two-way because the pipeline did not curate directions.

reaction | equation | compartment | EC | gene rule | PMID
ATP:D-glucose 6-phosphotransferase | H(+) + beta-D-glucose 6-phosphate(2-) + ADP <-> ATP + D-glucopyranose | intracellular | 2.7.1.1, 2.7.1.2 | TM1040_0363 | -
FMNH2:NADP+ oxidoreductase | 2 H(+) + flavin mononucleotide + NADPH <-> FMNH2 + NADP(+) | intracellular | 1.5.1.-, 1.5.1.29, 1.5.1.38, 1.5.1.39 | MetaCyc_GHCT_3343_MONOMER or MetaCyc_GHCT_2491_MONOMER | -
FMNH2:NAD+ oxidoreductase | 2 H(+) + NADH(2-) + flavin mononucleotide <-> FMNH2 + NAD(+) | intracellular | 1.5.1.-, 1.5.1.29, 1.5.1.39, 1.5.1.41, 1.5.1.42 | MetaCyc_GHCT_3190_MONOMER or MetaCyc_GHCT_3397_MONOMER or MetaCyc_GHCT_784_MONOMER | -